Organism: Populus trichocarpa
Source: MapMan bin assignment (PLAZA 5.0)

Scaffold component (2):
- LOC18103242 (cullin-4)
- LOC7463008 (cullin-4)

Core adapter component (1):
- LOC7470811 (DNA damage-binding protein 1a)

COP10-DET1 module (2):
- LOC7465201 (light-mediated development protein DET1)
- LOC7472701 (constitutive photomorphogenesis protein 10)

Substrate adaptor activities (13):
LOC18097291 LOC18095578 LOC7468530 LOC7460821 LOC7485411 LOC7492759 LOC7464411 Potri.002G103132 LOC18097053 LOC7474983 LOC7479329 LOC7486561 LOC7470422

MapMan bin: Protein homeostasis > ubiquitin-proteasome system > ubiquitin-fold protein conjugation > Cullin-based ubiquitylation complexes > CUL4-DDB1 E3 ubiquitin ligase complexes
Identifier: 19.2.2.8.3
Parent bin: Protein homeostasis > ubiquitin-proteasome system > ubiquitin-fold protein conjugation > Cullin-based ubiquitylation complexes
Child terms with annotated genes: Protein homeostasis > ubiquitin-proteasome system > ubiquitin-fold protein conjugation > Cullin-based ubiquitylation complexes > CUL4-DDB1 E3 ubiquitin ligase complexes > scaffold component CUL4 (2); Protein homeostasis > ubiquitin-proteasome system > ubiquitin-fold protein conjugation > Cullin-based ubiquitylation complexes > CUL4-DDB1 E3 ubiquitin ligase complexes > core adapter component DDB1 (1); Protein homeostasis > ubiquitin-proteasome system > ubiquitin-fold protein conjugation > Cullin-based ubiquitylation complexes > CUL4-DDB1 E3 ubiquitin ligase complexes > COP10-DET1 module (2); Protein homeostasis > ubiquitin-proteasome system > ubiquitin-fold protein conjugation > Cullin-based ubiquitylation complexes > CUL4-DDB1 E3 ubiquitin ligase complexes > substrate adaptor activities (13)
